# Folate transport and metabolism - Pseudescherichia vulneris
KEGG pathway pvj04981
Organism: Pseudescherichia vulneris (Prokaryotes > Bacteria > Enterobacteria > Pseudescherichia)
Genes are placed on KEGG's reference pathway by orthology. The organism may not use every step.
Only part of this genome's gene assignments is listed here.
Class: Organismal Systems > Digestive system

## Genes
* folA (LMA04_15560): type 3 dihydrofolate reductase [K00287; EC 1.5.1.3]
* mmuM (LMA04_07175): homocysteine S-methyltransferase [K00547; EC 2.1.1.10]
* metH (LMA04_13730): methionine synthase [K00548; EC 2.1.1.13]
* thyA (LMA04_16275): thymidylate synthase [K00560; EC 2.1.1.45]
* LMA04_17485: serine hydroxymethyltransferase [K00600; EC 2.1.2.1]
* LMA04_15820: 5-formyltetrahydrofolate cyclo-ligase [K01934; EC 6.3.3.2]
